Organism: Brachypodium distachyon
Source: MapMan bin assignment (PLAZA 5.0)

Genes assigned to this bin (1):
- LOC100826465 (NADH-ubiquinone oxidoreductase 20.9 kDa subunit)

MapMan bin: Cellular respiration > oxidative phosphorylation > NADH dehydrogenase complex > non-core modules > beta subcomplex > component NDUFB1
Identifier: 2.4.1.4.2.1
Parent bin: Cellular respiration > oxidative phosphorylation > NADH dehydrogenase complex > non-core modules > beta subcomplex
